One carbon pool by folate in Cupriavidus taiwanensis LMG 19424
Subsystem of Path2Models BMID000000140783, a genome-scale metabolic model of Cupriavidus taiwanensis LMG 19424. It holds 26 reactions and 26 genes.
The model assigns no subsystems; reactions are grouped by the KEGG pathway of their KEGG reaction, so a group may be only a fragment of its pathway. Arrows are two-way because the pipeline did not curate directions.

reaction | equation | compartment | EC | gene rule | PMID
5,10-Methylenetetrahydrofolate:dUMP C-methyltransferase | (6R)-5,10-methylenetetrahydrofolate + dUMP <=> dTMP + dihydrofolate(2-) | intracellular | 2.1.1.45 | RALTA_RS10645 [RALTA_A2194] or MetaCyc_GJNE_2186_MONOMER | -
5,6,7,8-tetrahydrofolate:NAD+ oxidoreductase | H(+) + NADH(2-) + dihydrofolate(2-) <=> (6S)-5,6,7,8-tetrahydrofolate + NAD(+) | intracellular | 1.5.1.3 | RALTA_RS10650 [RALTA_A2195] | -
dihydrofolate:NAD+ oxidoreductase | H(+) + NADH(2-) + folate <=> dihydrofolate(2-) + NAD(+) | intracellular | 1.5.1.3 | RALTA_RS10650 [RALTA_A2195] | -
5,6,7,8-tetrahydrofolate:NADP+ oxidoreductase | H(+) + dihydrofolate(2-) + NADPH <=> NADP(+) + (6S)-5,6,7,8-tetrahydrofolate | intracellular | 1.5.1.3 | RALTA_RS10650 [RALTA_A2195] or MetaCyc_GJNE_2187_MONOMER | -
dihydrofolate:NADP+ oxidoreductase | H(+) + NADPH + folate <=> dihydrofolate(2-) + NADP(+) | intracellular | 1.5.1.3 | RALTA_RS10650 [RALTA_A2195] | -
5-methyltetrahydrofolate:NADP+ oxidoreductase | H(+) + (6R)-5,10-methylenetetrahydrofolate + NADPH <=> 5-methyltetrahydrofolate(2-) + NADP(+) | intracellular | 1.5.1.20, 1.7.99.5 | metF [RALTA_A0190] | -
5-Methyltetrahydrofolate:L-homocysteine S-methyltransferase | L-methionine zwitterion + (6S)-5,6,7,8-tetrahydrofolate <=> homocysteine zwitterion + 5-methyltetrahydrofolate(2-) | intracellular | 2.1.1.13, 2.1.1.14 | RALTA_RS00460 [RALTA_A0093] or metH [RALTA_A0094] or metE [RALTA_B1420] or MetaCyc_GJNE_93_MONOMER or MetaCyc_GJNE_94_MONOMER | -
5-methyltetrahydrofolate:NAD+ oxidoreductase | H(+) + NADH(2-) + (6R)-5,10-methylenetetrahydrofolate <=> 5-methyltetrahydrofolate(2-) + NAD(+) | intracellular | 1.5.1.20 | metF [RALTA_A0190] or MetaCyc_GJNE_191_MONOMER | -
5-methyltetrahydrofolate:ferredoxin oxidoreductase | 2 H(+) + 2 reduced ferredoxin + (6R)-5,10-methylenetetrahydrofolate <=> 2 oxidized ferredoxin + 5-methyltetrahydrofolate(2-) | intracellular | 1.5.7.1 | metF [RALTA_A0190] | -
Trimethylsulfonium:tetrahydrofolate N-methyltransferase | H(+) + 5-methyltetrahydrofolate(2-) + dimethyl sulfide <=> trimethylsulfonium + (6S)-5,6,7,8-tetrahydrofolate | intracellular | 2.1.1.19 | - | -
10-Formyltetrahydrofolate:5'-phosphoribosylglycinamide formyltransferase | H(+) + N(2)-formyl-N(1)-(5-phospho-D-ribosyl)glycinamide(2-) + (6S)-5,6,7,8-tetrahydrofolate <=> 10-formyltetrahydrofolate(2-) + N(1)-(5-phospho-D-ribosyl)glycinamide(1-) | intracellular | 2.1.2.2 | purT [RALTA_A1591] or purN [RALTA_A2517] or purH [RALTA_A0457] or MetaCyc_GJNE_2511_MONOMER | -
10-Formyltetrahydrofolate:5'-phosphoribosyl-5-amino-4-imidazolecarboxamide formyltransferase | 10-formyltetrahydrofolate(2-) + 5-amino-1-(5-phospho-D-ribosyl)imidazole-4-carboxamide(2-) <=> 5-formamido-1-(5-phospho-D-ribosyl)imidazole-4-carboxamide(2-) + (6S)-5,6,7,8-tetrahydrofolate | intracellular | 2.1.2.3 | purH [RALTA_A0457] or purT [RALTA_A1591] or purN [RALTA_A2517] or MetaCyc_GJNE_456_MONOMER | -
5,10-Methylenetetrahydrofolate:glycine hydroxymethyltransferase | (6R)-5,10-methylenetetrahydrofolate + H2O + glycine <=> L-serine + (6S)-5,6,7,8-tetrahydrofolate | intracellular | 2.1.2.1 | glyA [RALTA_A2322] or gcvT [RALTA_A3074] or MetaCyc_GJNE_2315_MONOMER | -
S-aminomethyldihydrolipoylprotein:(6S)-tetrahydrofolate aminomethyltransferase (ammonia-forming) | NH4(+) + dihydrolipoylprotein + (6R)-5,10-methylenetetrahydrofolate <=> (6S)-5,6,7,8-tetrahydrofolate + S(8)-aminomethyldihydrolipoylprotein | intracellular | 2.1.2.10 | gcvT [RALTA_A3074] or glyA [RALTA_A2322] | -
10-Formyltetrahydrofolate amidohydrolase | H2O + 10-formyltetrahydrofolate(2-) <=> H(+) + formate + (6S)-5,6,7,8-tetrahydrofolate | intracellular | 3.5.1.10 | purU [RALTA_A2008] or MetaCyc_GJNE_2000_MONOMER | -
Formate:tetrahydrofolate ligase (ADP-forming) | ATP + formate + (6S)-5,6,7,8-tetrahydrofolate <=> 10-formyltetrahydrofolate(2-) + ADP + phosphate | intracellular | 3.5.4.9, 6.3.4.3 | purH [RALTA_A0457] or purT [RALTA_A1591] or purN [RALTA_A2517] | -
5,10-Methenyltetrahydrofolate 5-hydrolase (decyclizing) | H2O + (6R)-5,10-methenyltetrahydrofolate <=> H(+) + 10-formyltetrahydrofolate(2-) | intracellular | 3.5.4.9, 6.3.4.3 | folD [RALTA_A1289] or MetaCyc_GJNE_1276_MONOMER | -
10-Formyltetrahydrofolate:L-methionyl-tRNA N-formyltransferase | (6S)-5,6,7,8-tetrahydrofolate + N-formylmethionyl-tRNA(fMet) <=> 10-formyltetrahydrofolate(2-) + Met-tRNA(Met) | intracellular | 2.1.2.9 | fmt [RALTA_A3154] or RALTA_RS22610 [RALTA_B1451] | -
R04326 | H2O + N(1)-(5-phospho-D-ribosyl)glycinamide(1-) + (6R)-5,10-methenyltetrahydrofolate <=> 2 H(+) + N(2)-formyl-N(1)-(5-phospho-D-ribosyl)glycinamide(2-) + (6S)-5,6,7,8-tetrahydrofolate | intracellular | 2.1.2.2 | purT [RALTA_A1591] or purN [RALTA_A2517] | -
5,6,7,8-tetrahydrofolate:NAD+ oxidoreductase | 2 H(+) + 2 NADH(2-) + folate <=> (6S)-5,6,7,8-tetrahydrofolate + 2 NAD(+) | intracellular | 1.5.1.3 | RALTA_RS10650 [RALTA_A2195] | -
5,10-methylenetetrahydrofolate:NAD+ oxidoreductase | (6R)-5,10-methylenetetrahydrofolate + NAD(+) <=> NADH(2-) + (6R)-5,10-methenyltetrahydrofolate | intracellular | 1.5.1.15, 1.5.1.5 | folD [RALTA_A1289] or MetaCyc_GJNE_1276_MONOMER | -
5,10-methylenetetrahydrofolate:NADP+ oxidoreductase | (6R)-5,10-methylenetetrahydrofolate + NADP(+) <=> (6R)-5,10-methenyltetrahydrofolate + NADPH | intracellular | 1.5.1.5 | folD [RALTA_A1289] or MetaCyc_GJNE_1276_MONOMER | -
S-Aminomethyldihydrolipoylprotein:(6S)-tetrahydrofolate aminomethyltransferase (ammonia-forming) | H2O + (6R)-5,10-methenyltetrahydrofolate <=> H(+) + 5-Formyltetrahydrofolate | intracellular | 2.1.2.10 | gcvT [RALTA_A3074] | -
5,6,7,8-tetrahydrofolate:NADP+ oxidoreductase | 2 H(+) + 2 NADPH + folate <=> 2 NADP(+) + (6S)-5,6,7,8-tetrahydrofolate | intracellular | 1.5.1.3 | RALTA_RS10650 [RALTA_A2195] | -
5-Formiminotetrahydrofolate:L-glutamate N-formiminotransferase | L-glutamate + 5-formimidoyltetrahydrofolate(2-) <=> N-formimidoyl-L-glutamate(1-) + (6S)-5,6,7,8-tetrahydrofolate | intracellular | 2.1.2.5, 4.3.1.4 | hutG [RALTA_A0010] or hutG [RALTA_A0652] | -
5,10-Methylenetetrahydrofolate:D-alanine 2-hydroxymethyltransferase | D-alanine zwitterion + (6R)-5,10-methylenetetrahydrofolate + H2O <=> 2-methylserine zwitterion + (6S)-5,6,7,8-tetrahydrofolate | intracellular | 2.1.2.7 | glyA [RALTA_A2322] or gcvT [RALTA_A3074] | -

Genes: purT, purN, purH, MetaCyc_GJNE_2511_MONOMER, MetaCyc_GJNE_456_MONOMER, RALTA_RS10645, MetaCyc_GJNE_2186_MONOMER, glyA, gcvT, MetaCyc_GJNE_2315_MONOMER, RALTA_RS00460, metH, metE, MetaCyc_GJNE_93_MONOMER, MetaCyc_GJNE_94_MONOMER, purU, MetaCyc_GJNE_2000_MONOMER, RALTA_RS10650, MetaCyc_GJNE_2187_MONOMER, metF, MetaCyc_GJNE_191_MONOMER, folD, MetaCyc_GJNE_1276_MONOMER, fmt, RALTA_RS22610, hutG